Path2Models BMID000000141686: Selenocompound metabolism
Organism: Mycoplasma leachii (strain DSM 21131 / NCTC 10133 / N29 / PG50)
6 reactions and 4 genes.
The model assigns no subsystems; reactions are grouped by the KEGG pathway of their KEGG reaction, so a group may be only a fragment of its pathway. Arrows are two-way because the pipeline did not curate directions.

1. Hydrogen selenide:NADP+ oxidoreductase (MNXR15372_i), EC 1.8.1.2, 1.8.1.9
   2 H(+) + 3 H2O + 3 NADP(+) + hydrogen selenide ⇌ 5 H(+) + selenous acid + 3 NADPH  (intracellular)
   Genes: MSB_A0818

2. Selenomethionine:tRNAMet ligase (AMP-forming) (MNXR59708_i), EC 6.1.1.10
   diphosphate(3-) + AMP + Sem-tRNA(Met) ⇌ L-selenomethionine + ATP + tRNA(Met)  (intracellular)
   Genes: MSB_A0075

3. L-selenocysteine selenide-lyase (L-alanine-forming) (MNXR57189_i), EC 4.4.1.16
   H(+) + L-alanine zwitterion + an oxidized electron acceptor + hydrogen selenide ⇌ AH2 + L-selenocysteine zwitterion  (intracellular)
   Genes: MSB_A0482

4. Se-methyl-L-selenocysteine methaneselenol-lyase (deaminating; pyruvate-forming) (MNXR61123_i), EC 4.4.1.16
   H2O + Se-methyl-L-selenocysteine zwitterion ⇌ NH4(+) + pyruvate + methylselenol  (intracellular)
   Genes: MSB_A0482

5. methaneselenol:NADP+ oxidoreductase (MNXR61128_i), EC 1.8.1.9
   2 H2O + 2 NADP(+) + methylselenol ⇌ 2 H(+) + Methylselenic acid + 2 NADPH  (intracellular)
   Genes: MSB_A0818

6. Selenocystathionine L-homocysteine-lyase (deaminating) (MNXR15847_i), EC 4.4.1.8
   2 H(+) + NH4(+) + pyruvate + selenohomocysteine ⇌ 2 H(+) + L-selenocystathionine + H2O  (intracellular)
   Genes: MSB_A0765

Genes: MSB_A0818, MSB_A0075, MSB_A0482, MSB_A0765